Organism: Mycobacterium nebraskense. Proteins placed by automatic annotation (unreviewed entries).

Member: aconitate hydratase (EC 4.2.1.3); 2-methylisocitrate dehydratase (EC 4.2.1.99). Genes: acnA (AWC17_08145, A0A1X1ZAU4)
  citrate = D-threo-isocitrate [RHEA:10336]
  (2S,3R)-3-hydroxybutane-1,2,3-tricarboxylate = 2-methyl-cis-aconitate + H2O [RHEA:17941]
Member: 2-methylisocitrate dehydratase (EC 4.2.1.99). Genes: leuC (AWC17_12570, A0A0F5NB36)
  (2S,3R)-3-hydroxybutane-1,2,3-tricarboxylate = 2-methyl-cis-aconitate + H2O [RHEA:17941]

Pathway: propanoate degradation (organic acid metabolism) in Mycobacterium nebraskense.
